Organism: Populus trichocarpa
Source: PlantGSEA

Genes (2):
Potri.013G143200, Potri.013G138300

Gene set: KEGG_PHOTOSYSTEM_II_P680_REACTION_CENTER_D1_PROTEIN
photosystem II P680 reaction center D1 protein
